MapMan bin: RNA processing > RNA modification > tRNA methylation > TRM7-TRM732/TRM734 tRNA cytidine/guanosine-methyltransferase complex > component TRM734
Species: Trochodendron aralioides
Database: MapMan bin assignment (PLAZA 5.0)
Identifier: 16.5.7.2.3
Parent bin: RNA processing > RNA modification > tRNA methylation > TRM7-TRM732/TRM734 tRNA cytidine/guanosine-methyltransferase complex

Genes assigned to this bin (1):
- TAR362G0253
